Thiamine diphosphate biosynthesis in Claviceps africana

Class: Cofactor biosynthesis. Proteins placed by automatic annotation (unreviewed entries).

Sub-pathway: thiamine phosphate from 4-amino-2-methyl-5-diphosphomethylpyrimidine and 4-methyl-5-(2-phosphoethyl)-thiazole
Step 1 of 1: thiamine phosphate synthase (EC 2.5.1.3); hydroxyethylthiazole kinase (EC 2.7.1.50). Genes: E4U42_004451 (A0A8K0J687)
  2-[(2R,5Z)-2-carboxy-4-methylthiazol-5(2H)-ylidene]ethyl phosphate + 4-amino-2-methyl-5-(diphosphooxymethyl)pyrimidine + 2 H(+) = thiamine phosphate + CO2 + diphosphate [RHEA:47844]
  2-(2-carboxy-4-methylthiazol-5-yl)ethyl phosphate + 4-amino-2-methyl-5-(diphosphooxymethyl)pyrimidine + 2 H(+) = thiamine phosphate + CO2 + diphosphate [RHEA:47848]
  4-methyl-5-(2-phosphooxyethyl)-thiazole + 4-amino-2-methyl-5-(diphosphooxymethyl)pyrimidine + H(+) = thiamine phosphate + diphosphate [RHEA:22328]
  5-(2-hydroxyethyl)-4-methylthiazole + ATP = 4-methyl-5-(2-phosphooxyethyl)-thiazole + ADP + H(+) [RHEA:24212]

Not placed at a step:
Member. Genes: NMT1_3 (E4U42_007444, A0A8K0NK26)
  N(6)-(pyridoxal phosphate)-L-lysyl-[4-amino-5-hydroxymethyl-2-methylpyrimidine phosphate synthase] + L-histidyl-[4-amino-5-hydroxymethyl-2-methylpyrimidine phosphate synthase] + 2 Fe(3+) + 4 H2O = L-lysyl-[4-amino-5-hydroxymethyl-2-methylpyrimidine phosphate synthase] + (2S)-2-amino-5-hydroxy-4-oxopentanoyl-[4-amino-5-hydroxymethyl-2-methylpyrimidine phosphate synthase] + 4-amino-2-methyl-5-(phosphooxymethyl)pyrimidine + 3-oxopropanoate + 2 Fe(2+) + 2 H(+) [RHEA:65756]
Other members. Genes: E4U42_000671 (A0A8K0NEN2)
